# Erwinia amylovora FB56

Carbohydrate-active enzymes of this genome, by CAZy family (locus or protein name [GenBank protein]).
Taxonomy ID: 552
Lineage: cellular organisms; Bacteria; Pseudomonadati; Pseudomonadota; Gammaproteobacteria; Enterobacterales; Erwiniaceae; Erwinia
Glycoside Hydrolases (GH) in 36 proteins; GlycosylTransferases (GT) in 48 proteins; Polysaccharide Lyases (PL) in 2 proteins; Carbohydrate Esterases (CE) in 3 proteins; Auxiliary Activitys (AA) in 1 proteins; Carbohydrate-Binding Modules (CBM) in 9 proteins

GH1
  ACEY2O_14600 [XYO89705.1]
  ACEY2O_14605 [XYO89706.1]
GH2
  ACEY2O_12600 [XYO89348.1]
GH3
  ACEY2O_09895 (NagZ) [XYO88857.1]
  ACEY2O_11050 (BglX) [XYO89068.1]
GH8
  ACEY2O_16860 [XYO91853.1]
GH13
  ACEY2O_16250 [XYO90006.1]
  ACEY2O_08235 [XYO91680.1]
  ACEY2O_07005 (AmyA) [XYO91459.1]
GH15
  ACEY2O_11085 [XYO89074.1]
GH19
  ACEY2O_14270 [XYO89644.1]
  ACEY2O_14250 (fragment) [XYO89640.1]
GH20
  ACEY2O_15225 [XYO89816.1]
GH23
  ACEY2O_03180 (SltY) [XYO91749.1]
  ACEY2O_14195 (MltC) [XYO89632.1]
  ACEY2O_04790 (MltF) [XYO91057.1]
  ACEY2O_09630 (EmtA) [XYO88808.1]
GH23+CBM50+CBM50
  ACEY2O_12950 (MltD) [XYO89414.1]
GH28
  ACEY2O_06845 [XYO91433.1]
GH32
  ACEY2O_08450 (fragment) [XYO91720.1]
  ACEY2O_09315 [XYO88746.1]
GH37
  ACEY2O_09610 (TreA) [XYO88804.1]
  ACEY2O_01815 [XYO90521.1]
GH43
  ACEY2O_03700 [XYO90863.1]
GH68
  ACEY2O_17275 [XYO90197.1]
GH73
  ACEY2O_04570 (FlgJ) [XYO91018.1]
  ACEY2O_10015 (FlgJ) [XYO88880.1]
GH77
  ACEY2O_16270 (MalQ) [XYO90009.1]
GH102
  ACEY2O_13550 (MltA) [XYO89514.1]
GH103
  ACEY2O_13155 (MltB) [XYO89440.1]
GH186
  ACEY2O_10155 [XYO88907.1]
  ACEY2O_05995 [XYO91278.1]
GHnc
  ACEY2O_13310 [XYO89471.1]
  ACEY2O_14255 [XYO89641.1]
GT2
  ACEY2O_12435 [XYO89318.1]
  ACEY2O_00445 [XYO90288.1]
  ACEY2O_06520 [XYO91375.1]
  ACEY2O_11805 (ArnC) [XYO89198.1]
  ACEY2O_06535 [XYO91378.1]
  ACEY2O_01555 [XYO90476.1]
  ACEY2O_10150 (MdoH) [XYO88906.1]
  ACEY2O_00405 [XYO90280.1]
  ACEY2O_16880 (BcsA) [XYO90122.1]
  ACEY2O_06605 [XYO91392.1]
  ACEY2O_07130 [XYO91783.1]
GT4
  ACEY2O_06550 [XYO91381.1]
  ACEY2O_06530 [XYO91377.1]
  ACEY2O_00420 [XYO90283.1]
  ACEY2O_00455 [XYO90290.1]
  ACEY2O_00425 [XYO90284.1]
  ACEY2O_06610 [XYO91393.1]
GT5
  ACEY2O_16315 (GlgA) [XYO90018.1]
GT8
  ACEY2O_06850 [XYO91434.1]
GT9
  ACEY2O_00430 (RfaQ) [XYO90285.1]
  ACEY2O_00440 [XYO90287.1]
  ACEY2O_00465 (RfaF) [XYO90292.1]
  ACEY2O_00415 [XYO90282.1]
  ACEY2O_00460 (RfaC) [XYO90291.1]
GT19
  ACEY2O_04135 (LpxB) [XYO90939.1]
GT20
  ACEY2O_07175 (OtsA) [XYO91487.1]
  ACEY2O_06015 [XYO91282.1]
GT26
  ACEY2O_00915 (WecG) [XYO90376.1]
GT28
  ACEY2O_03495 (MurG) [XYO90824.1]
GT30
  ACEY2O_00410 (WaaA) [XYO90281.1]
GT35
  ACEY2O_16310 (GlgP) [XYO90017.1]
  ACEY2O_16275 (MalP) [XYO90010.1]
GT41
  ACEY2O_04470 [XYO90998.1]
GT51
  ACEY2O_03960 (MrcB) [XYO90909.1]
  ACEY2O_16200 (MrcA) [XYO89996.1]
  ACEY2O_15495 (MtgA) [XYO89866.1]
GT56
  ACEY2O_00905 [XYO90374.1]
GT81
  ACEY2O_09870 [XYO88852.1]
GT83
  ACEY2O_11790 (ArnT) [XYO89195.1]
GT107+GT107
  ACEY2O_04625 [XYO91029.1]
GT111+GT8
  ACEY2O_06595 [XYO91390.1]
GT119
  ACEY2O_11670 (MrdB) [XYO89173.1]
  ACEY2O_03490 (FtsW) [XYO90823.1]
GT120
  ACEY2O_00910 (WzyE) [XYO90375.1]
GT121
  ACEY2O_00450 [XYO90289.1]
GT122
  ACEY2O_06525 [XYO91376.1]
GTnc
  ACEY2O_11035 [XYO89065.1]
PL1
  ACEY2O_13840 [XYO89565.1]
PL3
  ACEY2O_14305 [XYO89650.1]
CE4
  ACEY2O_12905 (PuuE) [XYO89407.1]
CE9
  ACEY2O_11530 (NagA) [XYO89151.1]
CE11
  ACEY2O_03525 (LpxC) [XYO90830.1]
AA10+CBM73
  ACEY2O_03550 (GbpA) [XYO90835.1]
CBM5
  ACEY2O_06300 [XYO91335.1]
CBM48+GH13
  ACEY2O_16330 (GlgB) [XYO90021.1]
  ACEY2O_16325 (GlgX) [XYO90020.1]
CBM50
  ACEY2O_07350 (MepM) [XYO91520.1]
  ACEY2O_13330 (NlpD) [XYO91832.1]
  ACEY2O_12400 (LysM) [XYO89311.1]
CBM50+CBM50
  ACEY2O_02250 (AmiB) [XYO91744.1]